Bacteriochlorophyll biosynthesis in Blastochloris tepida

Class: Porphyrin-containing compound metabolism. Proteins placed by automatic annotation (unreviewed entries).

Member: magnesium chelatase (EC 6.6.1.1). Genes: BLTE_02300 (A0A348FW62)
  protoporphyrin IX + Mg(2+) + ATP + H2O = Mg-protoporphyrin IX + ADP + phosphate + 3 H(+) [RHEA:13961]
Member: chlorophyllide a reductase (EC 1.3.7.15). Genes: BLTE_02370 (A0A348FW69)
  3-deacetyl-3-(1-hydroxyethyl)bacteriochlorophyllide a + 2 oxidized [2Fe-2S]-[ferredoxin] + ADP + phosphate = 3-devinyl-3-(1-hydroxyethyl)chlorophyllide a + 2 reduced [2Fe-2S]-[ferredoxin] + ATP + H2O + H(+) [RHEA:48948]
  bacteriochlorophyllide a + 2 oxidized [2Fe-2S]-[ferredoxin] + ADP + phosphate = 3-acetyl-3-devinylchlorophyllide a + 2 reduced [2Fe-2S]-[ferredoxin] + ATP + H2O + H(+) [RHEA:48944]
  3-deacetyl-3-vinylbacteriochlorophyllide a + 2 oxidized [2Fe-2S]-[ferredoxin] + ADP + phosphate = chlorophyllide a + 2 reduced [2Fe-2S]-[ferredoxin] + ATP + H2O + H(+) [RHEA:37051]
